Glycerolipid metabolism in Peterkaempfera bronchialis
Subsystem of 2126346.6 (emmamglass/ProbioticsAndWomensHealth), a genome-scale metabolic model of Peterkaempfera bronchialis. It holds 11 reactions and 30 genes.
The model file names no subsystems; reactions are grouped by the subsystem or pathway that their identifiers have in BiGG, VMH, KEGG or MetaCyc, so a group may be only a fragment of its pathway.
The model names genes by KEGG entries, such as cgd:CR3_4330. These are probably homologs, not this organism's own genes.

1. D-Glyceraldehyde:Nad+ Oxidoreductase, EC 1.2.1.3
   D-Glyceraldehyde + H2O + NAD → Glycerate + NADH + 2 H+  (cytosol)
   Genes: cgd:CR3_4330 or stri:C7M71_029985 or sld:T261_0279 or nml:Namu_1348 or sma:SAVERM_2579 or stro:STRMOE7_31445 or ksk:KSE_20400 or stri:C7M71_011010

2. Acyl-Coa:1,2-Diacyl-Sn-Glycerol O-Acyltransferase, EC 2.3.1.20
   Triglyceride + CoA ⇌ 1,2-Diacyl-sn-glycerol + Acyl-CoA  (cytosol)
   Genes: ami:Amir_1031 or asd:AS9A_2689 or pmad:BAY61_19705 or stsi:A4E84_38310

3. Diacylglycerol Acylhydrolase, EC 3.1.1.3, 3.1.1.79
   H2O + 1,2-Diacyl-sn-glycerol ⇌ Carboxylic acid + H+ + Glyceride  (cytosol)
   Genes: nno:NONO_c29580

4. Monoacylglycerol Acylhydrolase, EC 3.1.1.23, 3.1.1.79
   Glyceride + H2O ⇌ Carboxylic acid + H+ + Glycerol  (cytosol)
   Genes: req:REQ_42200

5. ATP:glycerol 3-phosphotransferase, EC 2.7.1.30
   ATP + Glycerol ⇌ ADP + H+ + Glycerol-3-phosphate  (cytosol)
   Genes: stri:C7M71_024270 or stri:C7M71_003195

6. Sn-Glycerol-3-Phosphate Phosphohydrolase, EC 3.1.3.21
   Glycerol-3-phosphate + H2O → Glycerol + Phosphate  (cytosol)
   Genes: apak:AP3564_14910 or stri:C7M71_024430 or jte:ASJ30_01335 or mhib:MHIB_13000

7. ATP:1,2-diacylglycerol 3-phosphotransferase, EC 2.7.1.107
   ATP + 1,2-Diacyl-sn-glycerol ⇌ 1,2-diacyl-sn-glycerol 3-phosphate + ADP + H+  (cytosol)
   Genes: stri:C7M71_002840 or noy:EXE57_13910 or ati:AL072_01190

8. UDPglucose:1,2-diacylglycerol 3-D-glucosyltransferase, EC 2.4.1.157, 2.4.1.336
   UDP-glucose + 1,2-Diacyl-sn-glycerol ⇌ Glcbeta1->3acyl2Gro + UDP  (cytosol)
   Genes: plk:CIK06_14755 or stri:C7M71_001420

9. Diglucosyl diacylglycerol synthase, EC 2.4.1.-, 2.4.1.315
   Glcbeta1->3acyl2Gro + UDP-glucose ⇌ Diglucosyl-diacylglycerol + UDP  (cytosol)
   Genes: plk:CIK06_14755

10. Digalactosyl-diacylglycerol galactohydrolase, EC 3.2.1.22
   2,3-Di-O-acyl-1-O-(6-O-alpha-D-galactosyl-beta-D-galactosyl)-D- glycerol + H2O ⇌ MGDG + alpha-D-Galactose  (cytosol)
   Genes: sauo:BV401_33215 or stri:C7M71_004370 or kau:B6264_26150 or mcab:HXZ27_03205 or stri:C7M71_004910

11. Triacylglycerol acylhydrolase, EC 3.1.1.3
   H2O + Triglyceride ⇌ 1,2-Diacyl-sn-glycerol + H+ + Fatty acid  (cytosol)
   Genes: nno:NONO_c29580

Genes: cgd:CR3_4330, stri:C7M71_029985, sld:T261_0279, nml:Namu_1348, sma:SAVERM_2579, stro:STRMOE7_31445, ksk:KSE_20400, stri:C7M71_011010, stri:C7M71_024270, stri:C7M71_003195, ami:Amir_1031, asd:AS9A_2689, pmad:BAY61_19705, stsi:A4E84_38310, req:REQ_42200, sauo:BV401_33215, stri:C7M71_004370, kau:B6264_26150, mcab:HXZ27_03205, stri:C7M71_004910, nno:NONO_c29580, stri:C7M71_002840, noy:EXE57_13910, ati:AL072_01190, apak:AP3564_14910, stri:C7M71_024430, jte:ASJ30_01335, mhib:MHIB_13000, plk:CIK06_14755, stri:C7M71_001420